Organism: Scopulibacillus darangshiensis. Proteins placed by automatic annotation (unreviewed entries).

Member: acyl phosphate:glycerol-3-phosphate acyltransferase (EC 2.3.1.275). Genes: plsY (EV207_102147, A0A4R2P9R2)
  an acyl phosphate + sn-glycerol 3-phosphate = a 1-acyl-sn-glycero-3-phosphate + phosphate [RHEA:34075]
Member: phosphate acyltransferase (EC 2.3.1.274). Genes: plsX (EV207_11269, A0A4R2P4Y6)
  a fatty acyl-[ACP] + phosphate = an acyl phosphate + holo-[ACP] [RHEA:42292]

Pathway: phospholipid metabolism (lipid metabolism) in Scopulibacillus darangshiensis.
